Prephenate biosynthesis in Clostridium cellulovorans 743B

Class: Metabolic intermediate biosynthesis. Proteins placed by automatic annotation (unreviewed entries).

Sub-pathway: prephenate from chorismate
Step 1 of 1: chorismate mutase (EC 5.4.99.5); prephenate dehydratase (EC 4.2.1.51). Genes: Clocel_0333 (D9SPR4)
  chorismate = prephenate [RHEA:13897]
  prephenate + H(+) = 3-phenylpyruvate + CO2 + H2O [RHEA:21648]
